A KEGG organism pathway
Organism: Rickettsia australis (Prokaryotes > Bacteria > Alphaproteobacteria > Rickettsia)
Projected from a reference pathway through KEGG orthologs, so not all of it need apply to this organism.

## Genes
- MC5_03300: transcription-repair coupling factor [K03723; EC 5.6.2.4]
- uvrA (MC5_01340): excinuclease ABC subunit A [K03701]
- MC5_06655: excinuclease ABC subunit B [K03702]
- MC5_04740: DNA helicase II [K03657; EC 5.6.2.4]
- ligA (MC5_02260): NAD-dependent DNA ligase LigA [K01972; EC 6.5.1.2]

This pathway is Nucleotide excision repair - Rickettsia australis.
KEGG pathway rau03420
Class: Genetic Information Processing > Replication and repair

Nucleotide excision repair (NER) is a mechanism to recognize and repair bulky DNA damage caused by compounds, environmental carcinogens, and exposure to UV-light. In humans hereditary defects in the NER pathway are linked to at least three diseases: xeroderma pigmentosum (XP), Cockayne syndrome (CS), and trichothiodystrophy (TTD). The repair of damaged DNA involves at least 30 polypeptides within two different sub-pathways of NER known as transcription-coupled repair (TCR-NER) and global genome repair (GGR-NER). TCR refers to the expedited repair of lesions located in the actively transcribed strand of genes by RNA polymerase II (RNAP II). In GGR-NER the first step of damage recognition involves XPC-hHR23B complex together with XPE complex (in prokaryotes, uvrAB complex). The following steps of GGR-NER and TCR-NER are similar.

## Related pathways
- RNA polymerase
